# Phosphotransferase system (PTS) - Lysinibacillus varians
KEGG pathway lgy02060
Organism: Lysinibacillus varians (Prokaryotes > Bacteria > Bacilli > Lysinibacillus)
Genes are placed on KEGG's reference pathway by orthology. The organism may not use every step.
Class: Environmental Information Processing > Membrane transport

The phosphoenolpyruvate (PEP)-dependent phosphotransferase system (PTS) is a major mechanism used by bacteria for uptake of carbohydrates, particularly hexoses, hexitols, and disaccharides, where the source of energy is from PEP. The PTS consists of two general components, enzyme I (EI) and histidine phosphocarrier protein (HPr), and of membrane-bound sugar specific permeases (enzymes II). Each enzyme II (EII) complex consists of one or two hydrophobic integral membrane domains (domains C and D) and two hydrophilic domains (domains A and B). EII complexes may exist as distinct proteins or as a single multidomain protein. The PTS catalyzes the uptake of carbohydrates and their conversion into their respective phosphoesters during transport. There are four successive phosphoryl transfers in the PTS. Initial autophosphorylation of EI, using PEP as a substrate, is followed by transfer of the phosphoryl group from EI to HPr. EIIA catalyzes the self-phosphoryl transfer from HPr after which the phosphoryl group is transferred to histidine or cysteine residues of EIIB. The sugar is transported through the membrane-bound EIIC and is phosphorylated by the appropriate sugar-specific EIIB.

Interactions and regulation (reference wiring, genes placed by orthology):
  T479_15825 [ptsI] activates T479_15830 [ptsH] by phosphorylation.
  T479_15830 [ptsH] activates the complex of T479_15805 [celB] + T479_15815 [celA] + T479_15810 [celC] and the complex of T479_07020 [ulaA] + T479_07030 [ulaC] + T479_07025 [ulaB] by phosphorylation.
  The complex of T479_07020 [ulaA] + T479_07030 [ulaC] + T479_07025 [ulaB] is linked to L-Ascorbate 6-phosphate (relation type not given).
  The complex of T479_15805 [celB] + T479_15815 [celA] + T479_15810 [celC] is linked to N,N'-Diacetylchitobiose 6'-phosphate/6-Phospho-beta-D-glucosyl-(1,4)-D-glucose (relation type not given).
  Ascorbate is linked to the complex of T479_07020 [ulaA] + T479_07030 [ulaC] + T479_07025 [ulaB] (relation type not given).
  Cellobiose/Chitobiose is linked to the complex of T479_15805 [celB] + T479_15815 [celA] + T479_15810 [celC] (relation type not given).

Genes:
  T479_15825: phosphoenolpyruvate-protein phosphotransferase [K08483; EC 2.7.3.9]
  T479_15830: phosphocarrier protein HPr [K02784]
  T479_15810: PTS mannose transporter subunit IIA [K02759; EC 2.7.1.196, 2.7.1.205]
  T479_15815: PTS cellobiose transporter subunit IIB [K02760; EC 2.7.1.196, 2.7.1.205]
  T479_15805: PTS lactose transporter subunit IIC [K02761]
  T479_07030: PTS ascorbate transporter subunit IIA [K02821; EC 2.7.1.194]
  T479_07025: PTS lactose transporter subunit IIB [K02822; EC 2.7.1.194]
  T479_07020: PTS beta-glucoside transporter subunit IIBC [K03475]
